# External stimuli response > gravity > sensing and signalling > transcription factor (SCR)

Organism: Zostera marina
Source: MapMan bin assignment (PLAZA 5.0)

Genes assigned to this bin (2):
- Zosma03g30300
- Zosma02g17170

Identifier: 26.3.1.5
Parent bin: External stimuli response > gravity > sensing and signalling
